Methylglyoxal degradation in Devosia epidermidihirudinis

Class: Secondary metabolite metabolism. Proteins placed by automatic annotation (unreviewed entries).

Sub-pathway: (R)-lactate from methylglyoxal
Step 2 of 2: hydroxyacylglutathione hydrolase (EC 3.1.2.6). Genes: gloB (WH87_14830, A0A0F5Q4K8)
  an S-(2-hydroxyacyl)glutathione + H2O = a 2-hydroxy carboxylate + glutathione + H(+) [RHEA:21864]
